N(7)-methylguanine-tRNA biosynthesis in Saonia flava

Class: tRNA modification. Proteins placed by automatic annotation (unreviewed entries).

Member: tRNA (guanine(46)-N(7))-methyltransferase (EC 2.1.1.33). Genes: trmB (GGR42_001590, A0A846QST5)
  guanosine(46) in tRNA + S-adenosyl-L-methionine = N(7)-methylguanosine(46) in tRNA + S-adenosyl-L-homocysteine [RHEA:42708]
